Organism: Maribellus comscasis WC007, genome GCF_009762775.1 (Bacteroidota); 8 of 12 orthologous groups of one pathway present.

- ribA, GTP cyclohydrolase II (COG0807; EC 3.5.4.25): GM418_RS17645 (WP_158868570.1, 408 aa)
- ArfB, 2-amino-5-formylamino-6-ribosylaminopyrimidin-4-one 5'-monophosphate deformylase (COG1402; EC 3.5.1.102): GM418_RS12055 (WP_158866418.1, 254 aa)
- RibD1, Diaminohydroxyphosphoribosylaminopyrimidine deaminase (COG0117; EC 3.5.4.26): GM418_RS15035 (WP_158867714.1, 350 aa)
- RibD2, 5-amino-6-(5-phosphoribosylamino)uracil reductase (COG1985; EC 1.1.1.193): GM418_RS15035 (WP_158867714.1, 350 aa)
- RibB, 3,4-dihydroxy-2-butanone 4-phosphate synthase (COG0108; EC 4.1.99.12): GM418_RS11160 (WP_158866056.1, 219 aa), GM418_RS17645 (WP_158868570.1, 408 aa)
- RibE, 6,7-dimethyl-8-ribityllumazine synthase (COG0054; EC 2.5.1.78): GM418_RS25715 (WP_158870293.1, 161 aa)
- RibC, Riboflavin synthase (COG0307; EC 2.5.1.9): GM418_RS07910 (WP_158864862.1, 203 aa)
- RibF1, FAD synthase (COG0196; EC 2.7.7.2): GM418_RS15050 (WP_158867720.1, 312 aa)
Not found in this genome: gch3 (COG2429), RibCA (COG1731), RifK (COG1339), RibL (COG0615)

Pathway or system: Riboflavin/FAD biosynthesis.
